Sulfur relay system - Mixta gaviniae
KEGG pathway pgz04122
Organism: Mixta gaviniae (Prokaryotes > Bacteria > Enterobacteria > Mixta)
Projected from a reference pathway through KEGG orthologs, so not all of it need apply to this organism.
Class: Genetic Information Processing > Folding, sorting and degradation

[Interactions and regulation (reference wiring, genes placed by orthology)]
- C2E15_15960 [iscS] activates C2E15_15915 [TST].
- C2E15_15960 [iscS] activates C2E15_01495 [tusA].
- C2E15_01495 [tusA] activates C2E15_02020 [tusD].
- C2E15_02020 [tusD] activates C2E15_02025 [tusC] and C2E15_07890 [tusE].
- C2E15_07890 [tusE] activates mnmA by binding.
- moaD binds moeB.
- moaD activates C2E15_06990 [MOCS2B].
- C2E15_15960 [iscS] activates moeB.
- C2E15_02030 [tusB] activates C2E15_02025 [tusC].
- C2E15_15960 [iscS] activates C2E15_05815 [thiI].
- C2E15_05815 [thiI] binds C2E15_19920 [thiF].
- C2E15_19925 [thiS] activates C2E15_19920 [thiF].

[Genes]
- C2E15_15960: IscS subfamily cysteine desulfurase [K04487; EC 2.8.1.7]
- C2E15_15915: 3-mercaptopyruvate sulfurtransferase [K01011; EC 2.8.1.1, 2.8.1.2]
- C2E15_01495: sulfurtransferase TusA [K04085; EC 2.8.1.-]
- C2E15_02030: sulfurtransferase complex subunit TusB [K07237]
- C2E15_02025: sulfurtransferase complex subunit TusC [K07236]
- C2E15_02020: sulfurtransferase complex subunit TusD [K07235; EC 2.8.1.-]
- [EC:2.8.1.-]
- C2E15_07890: sulfurtransferase TusE [K11179; EC 2.8.1.-]
- mnmA (C2E15_08510): tRNA 2-thiouridine(34) synthase MnmA [K00566; EC 2.8.1.13]
- C2E15_06990: molybdopterin synthase catalytic subunit MoaE [K03635; EC 2.8.1.12]
- C2E15_06970: GTP 3',8-cyclase MoaA [K03639; EC 4.1.99.22]
- moaD (C2E15_06985): molybdopterin synthase sulfur carrier subunit [K03636]
- moeB (C2E15_07320): molybdopterin-synthase adenylyltransferase MoeB [K21029; EC 2.7.7.80]
- moaC (C2E15_06980): cyclic pyranopterin monophosphate synthase MoaC [K03637; EC 4.6.1.17]
- C2E15_04040: molybdopterin adenylyltransferase [K03831; EC 2.7.7.75]
- moaB (C2E15_06975): molybdenum cofactor biosynthesis protein [K03638; EC 2.7.7.75]
- C2E15_05815: tRNA 4-thiouridine(8) synthase ThiI [K03151; EC 2.8.1.4]
- C2E15_19925: sulfur carrier protein ThiS [K03154]
- C2E15_19920: molybdopterin-synthase adenylyltransferase MoeB [K03148; EC 2.7.7.73]
